Pathway: Nitrogen metabolism - Tessaracoccus sp. T2.5-30
KEGG pathway tez00910
Organism: Tessaracoccus sp. T2.5-30 (Prokaryotes > Bacteria > Actinomycetota > Tessaracoccus)
The steps and any description are KEGG's general ones. This genome's genes are matched to them by orthology.
Class: Metabolism > Energy metabolism

Dissimilatory nitrate reduction, nitrate => ammonia (module M00530, complete in this genome)
1. Nitrate => Nitrite. Nitrite + Acceptor + H2O <=> Nitrate + Reduced acceptor (R00798, EC 1.7.99.-). Catalysed by assimilatory nitrate reductase electron transfer subunit: BKM78_05080; nitrate reductase / nitrite oxidoreductase, alpha subunit: BKM78_11485; nitrate reductase / nitrite oxidoreductase, beta subunit: BKM78_11490; assimilatory nitrate reductase catalytic subunit: BKM78_05085; nitrate reductase gamma subunit: BKM78_11500. Alternatively: Nitrate + Hydroquinone <=> Nitrite + Quinone + H2O (R09497, EC 1.7.5.1). Catalysed by nitrate reductase / nitrite oxidoreductase, alpha subunit: BKM78_11485; nitrate reductase / nitrite oxidoreductase, beta subunit: BKM78_11490; nitrate reductase gamma subunit: BKM78_11500.
2. Nitrite => Ammonia. Ammonia + 3 NAD+ + 2 H2O <=> Nitrite + 3 NADH + 3 H+ (R00787, EC 1.7.1.15). Catalysed by nitrite reductase (NADH) large subunit: BKM78_05075; nitrite reductase (NADH) small subunit: BKM78_05070.

Denitrification, nitrate => nitrogen (module M00529, partly present)
1. Nitrate <=> Nitrite. Reaction R00798 (BKM78_05080, BKM78_11485, BKM78_11490, BKM78_05085, BKM78_11500), as in step 1 of module M00530.
2. Nitrite => Nitric oxide. Nitric oxide + H2O + Ferricytochrome c <=> Nitrite + Ferrocytochrome c + H+ (R00783, EC 1.7.2.1). Catalysed by nitrite reductase (NO-forming): BKM78_05040. Alternatively: Nitric oxide + H2O + Oxidized azurin <=> Nitrite + Reduced azurin + H+ (R00785, EC 1.7.2.1). Catalysed by nitrite reductase (NO-forming): BKM78_05040.
3. Nitric oxide => Nitrous oxide. Reaction R00294. No gene is listed for this step.
4. Nitrous oxide => Nitrogen. Reaction R02804. No gene is listed for this step.

Further reactions
- Carbamoyl phosphate => Carbamate. ATP + Carbamate <=> ADP + Carbamoyl phosphate (R01395, EC 2.7.2.2). Catalysed by carbamate kinase: BKM78_07615.
- Ammonia => L-Glutamine. ATP + L-Glutamate + Ammonia <=> ADP + Orthophosphate + L-Glutamine (R00253, EC 6.3.1.2). Catalysed by glutamine synthetase: BKM78_12455, BKM78_12490.
- L-Glutamate <=> Ammonia. L-Glutamate + NADP+ + H2O <=> 2-Oxoglutarate + Ammonia + NADPH + H+ (R00248, EC 1.4.1.13, 1.4.1.4). Catalysed by glutamate dehydrogenase (NADP+): BKM78_13495; glutamate synthase (NADPH) large chain: BKM78_01095; glutamate synthase (NADPH) small chain: gltD (BKM78_01090).
- L-Glutamine => L-Glutamate. 2 L-Glutamate + NADP+ <=> L-Glutamine + 2-Oxoglutarate + NADPH + H+ (R00114, EC 1.4.1.13). Catalysed by glutamate synthase (NADPH) large chain: BKM78_01095; glutamate synthase (NADPH) small chain: gltD.
- CO2 => HCO3-. HCO3- + H+ <=> CO2 + H2O (R10092, EC 4.2.1.1). Catalysed by carbonic anhydrase: BKM78_00265, BKM78_09680.
- 2-Nitropropane => Nitrite. Ethylnitronate + Oxygen + Reduced FMN <=> Acetaldehyde + Nitrite + FMN + H2O (R00025, EC 1.13.12.16). Catalysed by nitronate monooxygenase: BKM78_11430.

Other genes on the map
- BKM78_05090: MFS transporter [K02575]
- BKM78_11510: MFS transporter [K02575]

Modules complete in this genome
- Dissimilatory nitrate reduction, nitrate => ammonia (M00530)
